Organism: Indolivaga capnocytophagoides. Proteins placed by automatic annotation (unreviewed entries).

Sub-pathway: isopentenyl diphosphate from 1-deoxy-D-xylulose 5-phosphate
Step 1 of 6: 1-deoxy-D-xylulose-5-phosphate reductoisomerase (EC 1.1.1.267). Genes: dxr (E2605_06795, A0A4Y8LA46)
  2-C-methyl-D-erythritol 4-phosphate + NADP(+) = 1-deoxy-D-xylulose 5-phosphate + NADPH + H(+) [RHEA:13717]
Step 2 of 6: 2-C-methyl-D-erythritol 4-phosphate cytidylyltransferase (EC 2.7.7.60). Genes: ispD (E2605_16820, A0A4Y8KV07)
  2-C-methyl-D-erythritol 4-phosphate + CTP + H(+) = 4-CDP-2-C-methyl-D-erythritol + diphosphate [RHEA:13429]
Step 3 of 6: 4-(cytidine 5'-diphospho)-2-C-methyl-D-erythritol kinase (EC 2.7.1.148). Genes: ispE (E2605_03665, A0A4Y8LF93)
  4-CDP-2-C-methyl-D-erythritol + ATP = 4-CDP-2-C-methyl-D-erythritol 2-phosphate + ADP + H(+) [RHEA:18437]
Step 4 of 6: 2-C-methyl-D-erythritol 2,4-cyclodiphosphate synthase (EC 4.6.1.12). Genes: ispF (E2605_19315, A0A4Y8KSC8)
  4-CDP-2-C-methyl-D-erythritol 2-phosphate = 2-C-methyl-D-erythritol 2,4-cyclic diphosphate + CMP [RHEA:23864]
Step 5 of 6: (E)-4-hydroxy-3-methylbut-2-enyl-diphosphate synthase (flavodoxin) (EC 1.17.7.3); (E)-4-hydroxy-3-methylbut-2-enyl-diphosphate synthase (ferredoxin) (EC 1.17.7.1). Genes: ispG (E2605_03805, A0A4Y8L8C2)
  (2E)-4-hydroxy-3-methylbut-2-enyl diphosphate + oxidized [flavodoxin] + H2O + 2 H(+) = 2-C-methyl-D-erythritol 2,4-cyclic diphosphate + reduced [flavodoxin] [RHEA:43604]
  (2E)-4-hydroxy-3-methylbut-2-enyl diphosphate + 2 oxidized [2Fe-2S]-[ferredoxin] + H2O = 2-C-methyl-D-erythritol 2,4-cyclic diphosphate + 2 reduced [2Fe-2S]-[ferredoxin] + H(+) [RHEA:26119]
Step 6 of 6: 4-hydroxy-3-methylbut-2-enyl diphosphate reductase (EC 1.17.7.4). Genes: ispH (E2605_03575, A0A4Y8LAU2)
  isopentenyl diphosphate + 2 oxidized [2Fe-2S]-[ferredoxin] + H2O = (2E)-4-hydroxy-3-methylbut-2-enyl diphosphate + 2 reduced [2Fe-2S]-[ferredoxin] + 2 H(+) [RHEA:24488]
  dimethylallyl diphosphate + 2 oxidized [2Fe-2S]-[ferredoxin] + H2O = (2E)-4-hydroxy-3-methylbut-2-enyl diphosphate + 2 reduced [2Fe-2S]-[ferredoxin] + 2 H(+) [RHEA:24825]

Pathway: isopentenyl diphosphate biosynthesis via DXP pathway (isoprenoid biosynthesis) in Indolivaga capnocytophagoides.
